TRIM46: predicted functional interactions
Reactome functional interaction network. Organism: Homo sapiens.

- TRIM46 has a predicted functional interaction (classifier score) with TRIM67 (0.92).